Organism: Dorcoceras hygrometricum
Source: PlantRegMap
Method: promoter scan with the factor's binding motif, no further support

Genes with the motif in their promoter (342):
F511_00017 F511_00055 F511_00123 F511_00299 F511_00421 F511_00459 F511_00538 F511_00584 F511_00614 F511_00635 F511_00767 F511_01135 F511_01303 F511_01408 F511_01540 F511_01634 F511_01660 F511_01845 F511_02048 F511_02167 F511_02280 F511_02353 F511_02542 F511_02547 F511_02630
F511_02684 F511_02688 F511_02775 F511_02931 F511_02961 F511_02962 F511_02997 F511_03042 F511_03115 F511_03158 F511_03393 F511_03636 F511_03886 F511_03902 F511_04135 F511_04148 F511_04153 F511_04175 F511_04336 F511_04425 F511_04694 F511_04881 F511_05228 F511_05380 F511_05381
F511_05518 F511_05604 F511_05823 F511_05992 F511_06051 F511_06121 F511_06232 F511_06287 F511_06506 F511_06625 F511_06633 F511_06806 F511_06828 F511_06998 F511_07154 F511_07195 F511_07360 F511_07579 F511_07614 F511_07697 F511_07782 F511_07944 F511_07993 F511_08045 F511_08091
F511_08291 F511_08335 F511_08448 F511_08882 F511_08996 F511_09123 F511_09606 F511_09704 F511_09879 F511_10122 F511_10234 F511_10252 F511_10700 F511_10822 F511_10891 F511_10904 F511_11005 F511_11184 F511_11211 F511_11490 F511_11798 F511_11950 F511_12070 F511_12248 F511_12249
F511_12258 F511_12327 F511_12417 F511_12429 F511_12688 F511_12803 F511_12812 F511_12943 F511_13096 F511_13184 F511_13332 F511_13370 F511_13751 F511_14085 F511_14757 F511_14821 F511_14869 F511_14947 F511_15057 F511_15257 F511_15652 F511_15680 F511_15755 F511_15868 F511_15872
F511_15885 F511_16023 F511_16156 F511_16208 F511_16258 F511_16593 F511_16709 F511_16834 F511_16935 F511_17224 F511_17258 F511_17367 F511_17774 F511_17913 F511_17947 F511_17954 F511_18346 F511_18511 F511_18646 F511_18781 F511_18965 F511_19042 F511_19166 F511_19213 F511_19455
F511_19536 F511_19541 F511_19573 F511_19735 F511_20030 F511_20204 F511_20227 F511_20253 F511_20274 F511_20335 F511_20433 F511_20759 F511_20822 F511_20910 F511_21108 F511_21509 F511_21716 F511_21785 F511_22042 F511_22116 F511_22239 F511_22305 F511_22746 F511_22763 F511_22797
F511_22833 F511_22871 F511_22912 F511_23069 F511_23184 F511_23289 F511_23291 F511_23579 F511_23667 F511_23808 F511_24309 F511_24318 F511_24356 F511_24475 F511_24477 F511_24576 F511_24648 F511_24685 F511_24697 F511_24716 F511_24796 F511_25242 F511_25252 F511_25588 F511_25701
F511_25842 F511_26187 F511_26460 F511_26534 F511_26796 F511_27020 F511_27122 F511_27176 F511_27242 F511_27307 F511_27431 F511_27439 F511_27588 F511_27600 F511_27774 F511_27778 F511_27894 F511_27974 F511_28001 F511_28176 F511_28516 F511_28618 F511_28734 F511_28852 F511_28862
F511_28894 F511_28901 F511_29150 F511_29454 F511_29503 F511_29685 F511_29743 F511_29767 F511_29772 F511_29812 F511_29957 F511_30256 F511_30259 F511_30262 F511_30431 F511_30564 F511_30665 F511_30669 F511_30983 F511_31208 F511_32242 F511_32469 F511_32605 F511_32997 F511_33257
F511_33336 F511_33385 F511_33559 F511_33684 F511_33724 F511_33751 F511_33880 F511_34127 F511_34420 F511_34435 F511_34454 F511_34502 F511_34553 F511_34724 F511_34839 F511_34977 F511_35122 F511_35289 F511_35304 F511_35353 F511_36074 F511_36238 F511_36239 F511_36299 F511_36567
F511_36579 F511_36602 F511_36793 F511_36965 F511_37003 F511_37048 F511_37101 F511_37273 F511_37316 F511_37325 F511_37347 F511_37570 F511_37776 F511_37832 F511_37994 F511_38238 F511_38245 F511_38664 F511_39011 F511_39103 F511_39183 F511_39246 F511_39557 F511_39558 F511_39671
F511_39702 F511_39831 F511_40215 F511_40263 F511_40381 F511_40562 F511_40618 F511_41041 F511_41048 F511_41119 F511_41154 F511_41486 F511_41691 F511_41818 F511_41858 F511_41969 F511_41976 F511_42131 F511_42291 F511_42690 F511_42794 F511_43063 F511_43154 F511_43253 F511_43270
F511_43506 F511_43674 F511_43695 F511_43777 F511_43810 F511_43824 F511_44243 F511_44433 F511_44620 F511_45033 F511_45237 F511_45292 F511_45501 F511_45544 F511_46265 F511_46701 F511_47336

Regulon: F511_39341 targets
